L-alanine degradation via dehydrogenase pathway in Corynebacterium hylobatis

Class: Amino-acid degradation. Proteins placed by automatic annotation (unreviewed entries).

Sub-pathway: NH(3) and pyruvate from L-alanine
Step 1 of 1: alanine dehydrogenase (EC 1.4.1.1). Genes: ald (EAH68_08230, A0A430HXR9)
  L-alanine + NAD(+) + H2O = pyruvate + NH4(+) + NADH + H(+) [RHEA:18405]
